Lysine biosynthesis in Rummeliibacillus stabekisii PP9

Genome GCF_001617605.1 (Bacilli); 11 of 12 orthologous groups present.

- MetL1, Aspartate kinase (COG0527; EC 2.7.2.4): ATY39_RS02075 (WP_066785131.1, 245 aa), ATY39_RS08075 (WP_066788329.1, 456 aa)
  L-aspartate + ATP = 4-phospho-L-aspartate + ADP
- Asd, Aspartate-semialdehyde dehydrogenase (COG0136; EC 1.2.1.11): ATY39_RS03245 (WP_066785760.1, 346 aa)
  L-aspartate 4-semialdehyde + phosphate + NADP(+) = 4-phospho-L-aspartate + NADPH + H(+)
- DapA, 4-hydroxy-tetrahydrodipicolinate synthase (COG0329; EC 4.3.3.7): ATY39_RS00745 (WP_066784367.1, 289 aa), ATY39_RS03250 (WP_066785763.1, 297 aa), ATY39_RS11330 (WP_066789839.1, 298 aa)
  L-aspartate 4-semialdehyde + pyruvate = (2S,4S)-4-hydroxy-2,3,4,5-tetrahydrodipicolinate + H2O + H(+)
- DapB, 4-hydroxy-tetrahydrodipicolinate reductase (COG0289; EC 1.17.1.8): ATY39_RS03875 (WP_066791848.1, 265 aa)
  (1) (S)-2,3,4,5-tetrahydrodipicolinate + NAD(+) + H2O = (2S,4S)-4-hydroxy-2,3,4,5-tetrahydrodipicolinate + NADH + H(+). (2) (S)-2,3,4,5-tetrahydrodipicolinate + NADP(+) + H2O = (2S,4S)-4-hydroxy-2,3,4,5-tetrahydrodipicolinate + NADPH + H(+)
- DapD, Tetrahydrodipicolinate N-succinyltransferase (COG2171; EC 2.3.1.117): ATY39_RS01810 (WP_066784973.1, 237 aa)
  (S)-2,3,4,5-tetrahydrodipicolinate + succinyl-CoA + H2O = (S)-2-succinylamino-6-oxoheptanedioate + CoA
- AbgB, N-acetyldiaminopimelate deacetylase (COG1473; EC 3.5.1.47): ATY39_RS00360 (WP_066784126.1, 395 aa), ATY39_RS00465 (WP_236717668.1, 475 aa), ATY39_RS00510 (WP_066784245.1, 375 aa), ATY39_RS01815 (WP_066784976.1, 375 aa), ATY39_RS12775 (WP_066790340.1, 376 aa), ATY39_RS14765 (WP_066791073.1, 64 aa), ATY39_RS16030 (WP_066791458.1, 369 aa)
  N-acetyl-(2S,6S)-2,6-diaminopimelate + H2O = (2S,6S)-2,6-diaminopimelate + acetate
- DapF, Diaminopimelate epimerase (COG0253; EC 5.1.1.7): ATY39_RS07300 (WP_066787916.1, 323 aa)
  (2S,6S)-2,6-diaminopimelate = meso-2,6-diaminopimelate
- LysA, Diaminopimelate decarboxylase (COG0019; EC 4.1.1.20): ATY39_RS03570 (WP_066785935.1, 442 aa)
  meso-2,6-diaminopimelate + H(+) = L-lysine + CO2
- ARO8, 2-aminoadipate aminotransferase (COG1167; EC 2.6.1.39): ATY39_RS01145 (WP_066784619.1, 482 aa), ATY39_RS15190 (WP_066791222.1, 473 aa)
  L-2-aminoadipate + 2-oxoglutarate = 2-oxoadipate + L-glutamate
- LysX, LysW-2-aminoadipate ligase (COG0189; EC 6.3.2.43): ATY39_RS08600 (WP_066788581.1, 288 aa), ATY39_RS08605 (WP_066788583.1, 264 aa), ATY39_RS11610 (WP_066789942.1, 315 aa)
  [amino-group carrier protein]-C-terminal-L-glutamate + L-2-aminoadipate + ATP = [amino-group carrier protein]-C-terminal-N-(1,4-dicarboxybutan-1-yl)-L-glutamine + ADP + phosphate + H(+)
- Saccharopine reductase, EC 1.5.1.10 (COG1748): ATY39_RS16195 (WP_066791524.1, 390 aa)
Not found in this genome: Lys2b (COG3320)
